Glycerol degradation via glycerol kinase pathway in Boudabousia marimammalium

Class: Polyol metabolism. Proteins placed by automatic annotation (unreviewed entries).

Sub-pathway: sn-glycerol 3-phosphate from glycerol
Step 1 of 1: glycerol kinase (EC 2.7.1.30). Genes: glpK (BM477_06930, A0A1Q5PL81)
  glycerol + ATP = sn-glycerol 3-phosphate + ADP + H(+) [RHEA:21644]
